AGORA2 Prevotella pleuritidis F0068: Glycine, serine, alanine, and threonine metabolism
Organism: Prevotella pleuritidis F0068
13 reactions and 16 genes.
Reactions are grouped by the subsystem they have in other AGORA2 strains.

1. aspartate-semialdehyde dehydrogenase (ASAD), EC 1.2.1.11
   L-Aspartate 4-semialdehyde + Nicotinamide adenine dinucleotide phosphate + hydrogenphosphate <=> 4-Phospho-L-aspartate + proton + Nicotinamide adenine dinucleotide phosphate - reduced  (cytoplasm)
   Genes: HMPREF1218_RS01125
   MetaNetX MNXR832

2. aspartate kinase (ASPK), EC 2.7.2.4
   L-aspartate + ATP <=> 4-Phospho-L-aspartate + ADP  (cytoplasm)
   Genes: HMPREF1218_RS08465
   MetaNetX MNXR861

3. Choline sulfate sulfohydrolase (CHOLSH), EC 3.1.6.6
   Choline sulfate + Water => Choline + proton + sulfate  (cytoplasm)
   Genes: HMPREF1218_RS07230
   MetaNetX MNXR1156

4. 3-Phospho-D-glycerateNAD+ 2-oxidoreductase (PGCDr), EC 1.1.1.95
   3-Phospho-D-glycerate + Nicotinamide adenine dinucleotide <=> 3-phosphonatooxypyruvate(3-) + proton + Nicotinamide adenine dinucleotide - reduced  (cytoplasm)
   Genes: HMPREF1218_RS01630 or HMPREF1218_RS09635
   MetaNetX MNXR4184

5. Phosphoserine Transaminase (PSERT), EC 2.6.1.52
   3-phosphonatooxypyruvate(3-) + L-glutamate => 2-Oxoglutarate + O-Phospho-L-serine  (cytoplasm)
   Genes: HMPREF1218_RS01635
   Rhea 14332; KEGG R04173; MetaNetX MNXR103225

6. Phosphoserine Phosphatase (L-Serine) (PSP_L), EC 3.1.3.3
   Water + O-Phospho-L-serine => hydrogenphosphate + L-serine  (cytoplasm)
   Genes: HMPREF1218_RS05665 or HMPREF1218_RS05825
   Rhea 21211; KEGG R00582; MetaNetX MNXR103260

7. Glycine Hydroxymethyltransferase, Reversible (GHMT2r), EC 2.1.2.1
   L-serine + 5,6,7,8-Tetrahydrofolate <=> Glycine + Water + 5,10-Methylenetetrahydrofolate  (cytoplasm)
   Genes: HMPREF1218_RS07945
   Rhea 15484; KEGG R00945; MetaNetX MNXR100142

8. glycine-cleavage complex (GCCa), EC 1.4.4.2
   Glycine + proton + Lipoylprotein => S-Aminomethyldihydrolipoylprotein + Carbon dioxide  (cytoplasm)
   Genes: HMPREF1218_RS04395 or HMPREF1218_RS04390
   MetaNetX MNXR55549

9. glycine cleavage complex (GCCb), EC 2.1.2.10
   S-Aminomethyldihydrolipoylprotein + 5,6,7,8-Tetrahydrofolate => Dihydrolipolprotein + 5,10-Methylenetetrahydrofolate + Ammonium  (cytoplasm)
   Genes: HMPREF1218_RS04380 and HMPREF1218_RS04385
   MetaNetX MNXR82977

10. glycine-cleavage complex (GCCc), EC 1.8.1.4
   Dihydrolipolprotein + Nicotinamide adenine dinucleotide => proton + Lipoylprotein + Nicotinamide adenine dinucleotide - reduced  (cytoplasm)
   Genes: HMPREF1218_RS04400 or (unknown gene and HMPREF1218_RS04385) or (HMPREF1218_RS04390 and HMPREF1218_RS04385 and HMPREF1218_RS04395)
   MetaNetX MNXR2572

11. glycine C-acetyltransferase (GLYAT), EC 2.3.1.29
   Acetyl-CoA + Glycine <=> L-2-amino-3-oxobutanoic acid + Coenzyme A  (cytoplasm)
   Genes: HMPREF1218_RS06660
   MetaNetX MNXR69171

12. L-2-amino-3-oxobutanoate decarboxylation (spontaneous) (AOBUTDs), EC 1.1.1.381
   L-2-amino-3-oxobutanoic acid + proton => ammonioacetone + Carbon dioxide  (cytoplasm)
   MetaNetX MNXR68366

13. L-threonine dehydrogenase (THRD), EC 1.1.1.103
   Nicotinamide adenine dinucleotide + L-threonine => L-2-amino-3-oxobutanoic acid + proton + Nicotinamide adenine dinucleotide - reduced  (cytoplasm)
   Genes: HMPREF1218_RS06655
   MetaNetX MNXR69968

Genes: HMPREF1218_RS01125, HMPREF1218_RS08465, HMPREF1218_RS07230, HMPREF1218_RS04395, HMPREF1218_RS04390, HMPREF1218_RS04380, HMPREF1218_RS04385, HMPREF1218_RS04400, HMPREF1218_RS07945, HMPREF1218_RS06660, HMPREF1218_RS01630, HMPREF1218_RS09635, HMPREF1218_RS01635, HMPREF1218_RS05665, HMPREF1218_RS05825, HMPREF1218_RS06655